Clusters of the STRING functional association network
Organism: Sus scrofa

Coenzyme A biosynthetic process, and Pantothenate metabolic process: PPCS, VNN3, VNN1, PANK4, CCDC30, PANK3, PANK1, COX19, PANK2, DCAKD, PPCDC, COASY
Coenzyme A biosynthesis: PPCS, PANK3, PANK1, PANK2, PPCDC
Mixed, incl. Mitochondrial translational elongation, and Ribosomal protein L1: TUFM, CCDC105, RSAD1, MRPL11, MRPL1, A0A287API6_PIG, A0A287BHX1_PIG, GFM1, TSFM, TEX48
Dephospho-CoA kinase, and Coenzyme A biosynthesis: PANK4, CCDC30, COX19, DCAKD, COASY
Riboflavin metabolism, and Lysobisphosphatidic acid metabolic process: ACP6, ACP1, ACP5, ACP2, FLAD1, RFK
Mitochondrial translational elongation, and Tektin family: TUFM, CCDC105, A0A287API6_PIG, A0A287BHX1_PIG, TSFM
Glycerolipid metabolism, and Phospholipid metabolism: MBOAT1, CLPS, LPCAT4, LIPC, SNX31, GPAT4, GPAM, PNLIPRP3, PNLIP, PNLIPRP1, AGPAT5, DGKD, PLPP1, PLD2, SELENOI, LOC100624333, GPAT2, PNPLA3, CEL, LIPG, AGPAT1, GPD1, LCLAT1, LPIN2, PLIN3, MGLL, CDS1, DGKZ, CRLS1, AGPAT3, DGKI, DGKA, DGKH, PGS1, PNLIPRP2, DGAT2, DGKB, CDS2, GPAT3, LPL, PLPP5, PLPP4, AGPAT4, PLPP2, AGPAT2, PLPP3, LPIN1, GPD1L, ADPRM, DGAT1, CDIPT
Glycerophospholipid metabolism: MBOAT1, LPCAT4, GPAT4, GPAM, AGPAT5, PLPP1, PLD2, SELENOI, GPAT2, AGPAT1, GPD1, LCLAT1, LPIN2, CDS1, CRLS1, AGPAT3, PGS1, DGAT2, CDS2, GPAT3, PLPP5, PLPP4, AGPAT4, PLPP2, AGPAT2, PLPP3, LPIN1, GPD1L, ADPRM, DGAT1, CDIPT
Glycerolipid metabolism, and CDP-alcohol phosphatidyltransferase: MBOAT1, LPCAT4, AGPAT5, PLPP1, PLD2, SELENOI, AGPAT1, LCLAT1, LPIN2, CDS1, CRLS1, AGPAT3, PGS1, DGAT2, CDS2, PLPP5, PLPP4, AGPAT4, PLPP2, AGPAT2, PLPP3, LPIN1, DGAT1, CDIPT
Glycerolipid metabolism: MBOAT1, LPCAT4, AGPAT5, PLPP1, PLD2, SELENOI, AGPAT1, LCLAT1, LPIN2, AGPAT3, DGAT2, PLPP5, PLPP4, AGPAT4, PLPP2, AGPAT2, PLPP3, LPIN1, DGAT1
Mixed, incl. Acyltransferase C-terminus, and Diacylglycerol diphosphate phosphatase activity: MBOAT1, LPCAT4, AGPAT5, PLD2, SELENOI, AGPAT1, LCLAT1, AGPAT3, PLPP5, PLPP4, AGPAT4
Mixed, incl. 1-acylglycerophosphoserine O-acyltransferase activity, and Phospholipase D family: MBOAT1, LPCAT4, PLD2, SELENOI, LCLAT1, PLPP5
Acyltransferase C-terminus, and Diacylglycerol diphosphate phosphatase activity: AGPAT5, AGPAT1, AGPAT3, PLPP4, AGPAT4
Lipin, N-terminal conserved region, and ceramide-1-phosphate phosphatase activity: PLPP1, LPIN2, DGAT2, PLPP2, LPIN1, DGAT1
Cytidylyltransferase family, and CDP-alcohol phosphatidyltransferase: CDS1, CRLS1, PGS1, CDS2, CDIPT
glycerol-3-phosphate O-acyltransferase activity, and glycerol-3-phosphate catabolic process: GPAT4, GPAM, GPAT2, GPD1, GPAT3, GPD1L
Lipase, and Diacylglycerol kinase accessory domain (presumed): CLPS, LIPC, PNLIPRP3, PNLIP, PNLIPRP1, DGKD, LOC100624333, PNPLA3, CEL, LIPG, MGLL, DGKI, DGKA, DGKH, PNLIPRP2, LPL
Lipase, and Digestion of dietary lipid: CLPS, LIPC, PNLIPRP3, PNLIP, PNLIPRP1, PNPLA3, CEL, LIPG, MGLL, PNLIPRP2
Digestion of dietary lipid: CLPS, PNLIP, PNLIPRP1, CEL, PNLIPRP2
Diacylglycerol kinase accessory domain (presumed), and Lipoprotein lipase: DGKD, LOC100624333, DGKI, DGKA, LPL
Ether lipid metabolism, and Lipoxygenase: PAFAH1B3, PLA2G4F, PLA2G4D, JMJD7, PLA2G3, PLA2G12B, FADS2, ENPP6, LPCAT1, ALOX15B, ALOX12B, LYPLA2, TMEM189, PCYT1B, ALOX5, PAFAH2, PLA2G2F, CEPT1, PLB1, PAFAH1B1, PNPLA6, PLA2G6, PLA2G5, PISD, PLD1, CYP2U1, PLA2G2D, PTDSS1, PAFAH1B2, PLA2G10, PLA2G2E, LOC100739561, CYP4F2, GPCPD1, CHPT1, PLA2G4E, PLA2G7, CYP4F3, PLA2G4A, LYPLA1, TMEM86B, PCYT1A, PLAAT3, LPCAT3, PNPLA7, PEMT, PLA2G1B, LOC102167481
Mixed, incl. alpha-Linolenic acid metabolism, and Lipoxygenase: PLA2G4F, PLA2G4D, JMJD7, PLA2G3, PLA2G12B, FADS2, ENPP6, LPCAT1, ALOX15B, ALOX12B, LYPLA2, TMEM189, ALOX5, PLA2G2F, PLB1, PNPLA6, PLA2G6, PLA2G5, PISD, PLD1, CYP2U1, PLA2G2D, PTDSS1, PLA2G10, PLA2G2E, LOC100739561, CYP4F2, GPCPD1, PLA2G4E, CYP4F3, PLA2G4A, LYPLA1, TMEM86B, PLAAT3, LPCAT3, PNPLA7, PEMT, PLA2G1B, LOC102167481
alpha-Linolenic acid metabolism, and Lipoxygenase: PLA2G4F, PLA2G4D, JMJD7, PLA2G3, PLA2G12B, FADS2, ENPP6, ALOX15B, ALOX12B, TMEM189, ALOX5, PLA2G2F, PLA2G6, PLA2G5, PISD, PLD1, CYP2U1, PLA2G2D, PTDSS1, PLA2G10, PLA2G2E, LOC100739561, CYP4F2, PLA2G4E, CYP4F3, PLA2G4A, TMEM86B, PLAAT3, PEMT, PLA2G1B, LOC102167481
alpha-Linolenic acid metabolism, and Phospholipid metabolism: PLA2G4F, PLA2G4D, JMJD7, PLA2G3, FADS2, ENPP6, TMEM189, PLA2G6, PLA2G5, PISD, PLD1, PLA2G2D, PTDSS1, PLA2G10, PLA2G2E, LOC100739561, PLA2G4E, TMEM86B, PLAAT3, PEMT, PLA2G1B
alpha-Linolenic acid metabolism, and YhhN family: PLA2G4F, JMJD7, PLA2G3, FADS2, ENPP6, TMEM189, PLA2G5, PLA2G2D, PLA2G10, PLA2G2E, LOC100739561, TMEM86B, PLAAT3, PLA2G1B
Phospholipase A2, and Fatty acid desaturase: PLA2G3, FADS2, PLA2G5, PLA2G10, PLAAT3
Cytosolic phospholipases A2, C2-domain, and YhhN family: PLA2G4F, JMJD7, ENPP6, LOC100739561, TMEM86B
Mixed, incl. Synthesis of PS, and Phospholipase D family: PLA2G6, PISD, PLD1, PTDSS1, PEMT
Mixed, incl. Synthesis of (16-20)-hydroxyeicosatetraenoic acids (HETE), and Lipoxin A4 biosynthetic process: PLA2G12B, ALOX15B, CYP2U1, CYP4F2, CYP4F3, LOC102167481
Phosphatidyl phospholipase B activity, and Phospholipase/carboxylesterase/thioesterase: LPCAT1, LYPLA2, PLB1, PNPLA6, GPCPD1, LYPLA1, LPCAT3, PNPLA7
1-alkyl-2-acetylglycerophosphocholine esterase complex, and Chlorophyllase enzyme: PAFAH1B3, PAFAH2, PAFAH1B1, PAFAH1B2, PLA2G7
Synthesis of PE, and Acetate ester metabolic process: ETNPPL, CHAT, CHKA, ETNK1, A0A287AXH2_PIG, PCYT2, ETNK2, ACHE, ERICH2, PHOSPHO1
Choline/ethanolamine kinase, and Carbon-oxygen lyase activity, acting on phosphates: ETNPPL, CHKA, ETNK1, PCYT2, ETNK2
Slowmo/Ups family, and Cardiolipin biosynthetic process: PTPMT1, LOC100525472, TRIAP1, PRELID3A, TAZ, TAMM41, PRELID1
Mixed, incl. Alpha/Beta hydrolase fold, and Fatty acid amide hydrolase activity: ANKS1B, AADACL4, FAM135A, ABHD11, LCMT1, NAAA, FTHL17, GPR119, DAGLA, ABHD17B, ABHD12B, ABHD12, KRT23, TMEM47, GDE1, DPP9, GPR179, ABHD17C, DPP8, DPP7, ABHD16B, GPR18, AADACL2, ABHD3, ABHD6, GPR55, ABHD2, ABHD13, RASL10B, ABHD10, CSRP1, LOC102164418, GPR156, AADAC, ABHD4, ABHD14A, FAAH, NAPEPLD, DAGLB, MFAP3, ABHD8, CNR2, PREPL, FAAH2, ABHD16A, RBBP9, GPR183, CNR1, CES3, DEPDC4, PPME1, ABHD18, ACY1
Mixed, incl. Alpha/Beta hydrolase fold, and Fatty acid amide hydrolase activity: AADACL4, FAM135A, ABHD11, LCMT1, NAAA, GPR119, DAGLA, ABHD17B, ABHD12, GDE1, DPP9, GPR179, ABHD17C, DPP8, DPP7, ABHD16B, GPR18, AADACL2, ABHD3, ABHD6, GPR55, ABHD2, ABHD13, ABHD10, CSRP1, LOC102164418, GPR156, AADAC, ABHD4, ABHD14A, FAAH, NAPEPLD, DAGLB, MFAP3, ABHD8, CNR2, PREPL, FAAH2, ABHD16A, RBBP9, GPR183, CNR1, CES3, PPME1, ABHD18, ACY1
Mixed, incl. Palmitoyl hydrolase activity, and Alpha/beta hydrolase fold: FAM135A, ABHD11, LCMT1, ABHD17B, ABHD12, DPP9, ABHD17C, DPP8, DPP7, ABHD16B, AADACL2, ABHD3, ABHD6, ABHD2, ABHD13, ABHD10, CSRP1, AADAC, ABHD14A, MFAP3, ABHD8, PREPL, ABHD16A, RBBP9, CES3, PPME1, ABHD18, ACY1
Prolyl oligopeptidase family, and Alpha/beta hydrolase fold: FAM135A, ABHD11, LCMT1, ABHD17B, ABHD12, DPP9, ABHD17C, DPP8, DPP7, AADACL2, ABHD3, ABHD6, ABHD2, ABHD10, ABHD8, PREPL, ABHD16A, RBBP9, PPME1, ABHD18
Alpha/beta hydrolase fold, and Palmitoyl hydrolase activity: ABHD11, LCMT1, ABHD17B, ABHD12, ABHD17C, ABHD3, ABHD6, ABHD2, ABHD10, ABHD8, ABHD16A, RBBP9, PPME1, ABHD18
Monoacylglycerol catabolic process, and Phosphatidylserine 1-acylhydrolase activity: ABHD11, ABHD12, ABHD3, ABHD6, ABHD16A
